EMBL GEMs Desulfovibrio fructosivorans JJ: Vitamins and Cofactor Biosynthesis
Organism: Desulfovibrio fructosivorans JJ
11 reactions and 9 genes.
The model file names no subsystems; reactions are grouped by the subsystem or pathway that their identifiers have in BiGG, VMH, KEGG or MetaCyc, so a group may be only a fragment of its pathway.

reaction | equation | compartment | EC | gene rule | PMID
FUTS: Futalosine synthase | Chorismate + H+ + IMP + Phosphoenolpyruvate -> CO2 + 2 Phosphate + Pyruvate + Futalosine | cytosol | - | WP_005996470.1 | -
FUTH: Futalosine hydrolase | H2O + Futalosine -> Hypoxanthine + De-hypoxanthine futalosine | cytosol | 3.2.2.26 | - | -
DHXFUTC: Dehypoxanthinylfutalosine cyclase | 2 S-Adenosyl-L-methionine + 2 Flavodoxin reduced + De-hypoxanthine futalosine -> 2 5'-Deoxyadenosine + 2 Flavodoxin semi oxidized + 2 L-Methionine + Cyclic de-hypoxanthine futalosine | cytosol | - | WP_005990393.1 or WP_005994008.1 | -
DHNAS: 1,4-dihydroxy-6-naphthoate synthase | Cyclic de-hypoxanthine futalosine -> 1,4-Dihydroxy-2-naphthoate + D-Glyceraldehyde | cytosol | - | WP_005996068.1 | -
HMPK2: Hydroxymethylpyrimidine kinase (CTP) | 4-Amino-5-hydroxymethyl-2-methylpyrimidine + CTP -> 4-Amino-2-methyl-5-phosphomethylpyrimidine + CDP + H+ | cytosol | - | WP_005989914.1 | -
HMPK3: Hydroxymethylpyrimidine kinase (UTP) | 4-Amino-5-hydroxymethyl-2-methylpyrimidine + UTP -> 4-Amino-2-methyl-5-phosphomethylpyrimidine + H+ + UDP | cytosol | - | WP_005989914.1 | -
HMPK4: Hydroxymethylpyrimidine kinase (GTP) | 4-Amino-5-hydroxymethyl-2-methylpyrimidine + GTP -> 4-Amino-2-methyl-5-phosphomethylpyrimidine + GDP + H+ | cytosol | - | WP_005989914.1 | -
MTHFR: 5,10-methylenetetrahydrofolate reductase (FADH2) | FADH2 + H+ + 5,10-Methylenetetrahydrofolate -> 5-Methyltetrahydrofolate + FAD | cytosol | 1.7.99.5 | WP_005997217.1 | -
PPNCL: Phosphopantothenate-cysteine ligase | D-4'-Phosphopantothenate + CTP + L-Cysteine -> N-((R)-4-Phosphopantothenoyl)-L-cysteine + CDP + H+ + Phosphate | cytosol | 6.3.2.5 | WP_005992711.1 | -
CPPPGOAN2: Oxygen Independent coproporphyrinogen-III oxidase | 2 S-Adenosyl-L-methionine + Coproporphyrinogen III + 2 NADPH + 2 Ferredoxin (oxidized form 4:2) -> 2 CO2 + 2 5'-Deoxyadenosine + 2 H+ + 2 L-Methionine + 2 NADP+ + Protoporphyrinogen IX + 2 Ferredoxin (reduced form 4:2) | cytosol | - | WP_005992324.1 | -
MECDPDH4: 2C-methyl-D-erythritol 2,4 cyclodiphosphate dehydratase | 2-C-methyl-D-erythritol 2,4-cyclodiphosphate + H+ + Ferredoxin (reduced form 4:2) -> 1-hydroxy-2-methyl-2-(E)-butenyl 4-diphosphate + H2O + Ferredoxin (oxidized form 4:2) | cytosol | - | WP_005994890.1 | -

Genes: WP_005992324.1, WP_005996068.1, WP_005990393.1, WP_005994008.1, WP_005996470.1, WP_005989914.1, WP_005994890.1, WP_005997217.1, WP_005992711.1